A KEGG organism pathway
Organism: Xanthomonas perforans (Prokaryotes > Bacteria > other Gammaproteobacteria > Xanthomonas)
The steps and any description are KEGG's general ones. This genome's genes are matched to them by orthology.

[Genes]
- BJD13_00980: hypothetical protein [K07462; EC 3.1.-.-]
- BJD13_07015: single-stranded-DNA-specific exonuclease RecJ [K07462; EC 3.1.-.-]
- BJD13_02125: single-stranded DNA-binding protein [K03111]
- BJD13_23910: single-stranded DNA-binding protein [K03111]
- BJD13_00060: single-stranded DNA-binding protein [K03111]
- BJD13_16975: DNA replication/repair protein RecF [K03629]
- BJD13_09975: DNA repair protein RecO [K03584]
- BJD13_11160: recombination protein RecR [K06187]
- BJD13_07900: recombinase RecA [K03553]
- BJD13_18500: DNA polymerase I [K02335; EC 2.7.7.7]
- BJD13_23135: Holliday junction DNA helicase RuvA [K03550]
- BJD13_23150: Holliday junction DNA helicase RuvB [K03551; EC 5.6.2.4]
- BJD13_23130: crossover junction endodeoxyribonuclease RuvC [K01159; EC 3.1.21.10]
- BJD13_22200: ATP-dependent DNA helicase RecG [K03655; EC 5.6.2.4]
- BJD13_00090: hypothetical protein [K03655; EC 5.6.2.4]
- BJD13_17215: exodeoxyribonuclease V subunit beta [K03582; EC 3.1.11.5]
- BJD13_17210: exodeoxyribonuclease V subunit gamma [K03583; EC 3.1.11.5]
- BJD13_17220: exodeoxyribonuclease V subunit alpha [K03581; EC 3.1.11.5]
- BJD13_09535: DNA polymerase III subunit alpha [K02337; EC 2.7.7.7]
- BJD13_00020: hypothetical protein [K02338; EC 2.7.7.7]
- BJD13_16980: DNA polymerase III subunit beta [K02338; EC 2.7.7.7]
- BJD13_11170: DNA polymerase III subunit gamma/tau [K02343; EC 2.7.7.7]
- BJD13_02730: DNA polymerase III subunit delta [K02340; EC 2.7.7.7]
- BJD13_11065: DNA polymerase III subunit delta' [K02341; EC 2.7.7.7]
- BJD13_11430: DNA polymerase III subunit epsilon [K02342; EC 2.7.7.7]
- BJD13_21345: DNA polymerase III subunit chi [K02339; EC 2.7.7.7]
- BJD13_19835: primosomal protein N' [K04066; EC 5.6.2.4]

This pathway is Homologous recombination - Xanthomonas perforans.
KEGG pathway xpe03440
Class: Genetic Information Processing > Replication and repair
